Pathway: DNA replication - Kingella potus
KEGG pathway kpot03030
Organism: Kingella potus (Prokaryotes > Bacteria > Betaproteobacteria > Kingella)
Genes are placed on KEGG's reference pathway by orthology. The organism may not use every step.
Class: Genetic Information Processing > Replication and repair

A complex network of interacting proteins and enzymes is required for DNA replication. Generally, DNA replication follows a multistep enzymatic pathway. At the DNA replication fork, a DNA helicase (DnaB or MCM complex) precedes the DNA synthetic machinery and unwinds the duplex parental DNA in cooperation with the SSB or RPA. On the leading strand, replication occurs continuously in a 5 to 3 direction, whereas on the lagging strand, DNA replication occurs discontinuously by synthesis and joining of short Okazaki fragments. In prokaryotes, the leading strand replication apparatus consists of a DNA polymerase (pol III core), a sliding clamp (beta), and a clamp loader (gamma delta complex). The DNA primase (DnaG) is needed to form RNA primers. Normally, during replication of the lagging-strand DNA template, an RNA primer is removed either by an RNase H or by the 5 to 3 exonuclease activity of DNA pol I, and the DNA ligase joins the Okazaki fragments. In eukaryotes, three DNA polymerases (alpha, delta, and epsilon) have been identified. DNA primase forms a permanent complex with DNA polymerase alpha. PCNA and RFC function as a clamp and a clamp loader. FEN 1 and RNase H1 remove the RNA from the Okazaki fragments and DNA ligase I joins the DNA.

Genes
* dnaQ (LVJ84_01165): DNA polymerase III subunit epsilon [K02342; EC 2.7.7.7]
* dnaE (LVJ84_12675): DNA polymerase III subunit alpha [K02337; EC 2.7.7.7]
* dnaX (LVJ84_06910): DNA polymerase III subunit gamma/tau [K02343; EC 2.7.7.7]
* holA (LVJ84_08530): DNA polymerase III subunit delta [K02340; EC 2.7.7.7]
* dnaN (LVJ84_00010): DNA polymerase III subunit beta [K02338; EC 2.7.7.7]
* dnaB (LVJ84_02210): replicative DNA helicase [K02314; EC 5.6.2.3]
* dnaG (LVJ84_06800): DNA primase [K02316; EC 2.7.7.101]
* LVJ84_02025: single-stranded DNA-binding protein [K03111]
* rnhB (LVJ84_00620): ribonuclease HII [K03470; EC 3.1.26.4]
